Organism: Homo sapiens
Evidence: text mining, prediction, high-throughput screens or automatic expansion of pathway diagrams; not curated as such by hand

Text-mined or predicted regulation:
1. NRF1 (Nuclear respiratory factor 1) induces transcription of [this gene product] [ExTRI; PMID 19144849, 19166514, 19615412, 23871830, 9092564]
2. NFE2L2 (Nuclear factor erythroid 2-related factor 2) induces transcription of [this gene product] [ExTRI; PMID 23871830, 9092564]
3. MEF2A (Myocyte-specific enhancer factor 2A) induces transcription of [this gene product] [ExTRI; PMID 9752724]
4. PPARA (Peroxisome proliferator-activated receptor alpha) induces transcription of [this gene product] [GEREDB; PMID 19289130]
5. SP1 (Transcription factor Sp1) induces transcription of [this gene product] [ExTRI, TFactS, TRRD, DoRothEA confidence D; PMID 24219545]
6. SP3 (Transcription factor Sp3) induces transcription of [this gene product] [ExTRI; PMID 24219545]
7. SP4 (Transcription factor Sp4) induces transcription of [this gene product] [ExTRI; PMID 24032355]
8. Transcription factors without a cited paper, each regulates transcription of [this gene product]: CEBPA, ETS1, FOS, FOXP1, GATA3, HNF4A, MITF, SPI1, STAT1, TFAP2C [PAZAR, DoRothEA confidence D]; CTCF, EGR1, TAL1 [ENCODE-proximal, PAZAR, DoRothEA confidence D]; E2F4 [HOCOMOCO, PAZAR, DoRothEA confidence C]; FOXA1 [ENCODE-proximal, HOCOMOCO, JASPAR, PAZAR, DoRothEA confidence C]; GATA2 [JASPAR, PAZAR, DoRothEA confidence C]; TCF7, ZBED1 [ReMap, DoRothEA confidence D]

Target: CPOX
Identifier: P36551
Protein name: Oxygen-dependent coproporphyrinogen-III oxidase, mitochondrial